Organism: Spirodela polyrhiza
Source: MapMan bin assignment (MapMan store resource 545)

Genes assigned to this bin (1):
- spipo6g0028100

MapMan bin: RNA processing > pre-RNA splicing > spliceosome assembly and disassembly > Intron-Lariat Spliceosome (ILS) complex > helicase component Prp43
Identifier: 16.1.5.3.3
Parent bin: RNA processing > pre-RNA splicing > spliceosome assembly and disassembly > Intron-Lariat Spliceosome (ILS) complex
